EMBL GEMs Lishizhenia tianjinensis CGMCC 1 7005: Pyruvate metabolism
Organism: Lishizhenia tianjinensis CGMCC 1 7005
3 reactions and 3 genes.
The model file names no subsystems; reactions are grouped by the subsystem or pathway that their identifiers have in BiGG, VMH, KEGG or MetaCyc, so a group may be only a fragment of its pathway.

reaction | equation | compartment | EC | gene rule | PMID
ACS: Acetyl-CoA synthetase | Acetate + ATP + Coenzyme A → Acetyl-CoA + AMP + Diphosphate | cytosol | 6.2.1.1 | WP_090246641.1 | -
LALDO: D-Lactaldehyde NAD+ oxidoreductase (glutathione-formylating) | Reduced glutathione + D-Lactaldehyde + Nicotinamide adenine dinucleotide ⇌ H+ + (R)-S-Lactoylglutathione + Nicotinamide adenine dinucleotide - reduced | cytosol | - | - | -
NAabcO: Sodium transport out via ABC system | ATP [cytosol] + H2O [cytosol] + Sodium [cytosol] → ADP [cytosol] + H+ [cytosol] + Phosphate [cytosol] + Sodium [extracellular space] | several | 3.6.3.15, 3.6.3.7 | WP_090252122.1 and WP_090252127.1 | -